Organism: Vulgatibacter incomptus. Proteins placed by automatic annotation (unreviewed entries).

Sub-pathway: glutaryl-CoA from L-lysine
Step 6 of 6: dihydrolipoyllysine-residue succinyltransferase (EC 2.3.1.61). Genes: AKJ08_0646 (A0A0K1PAX6)
  N(6)-[(R)-dihydrolipoyl]-L-lysyl-[protein] + succinyl-CoA = N(6)-[(R)-S(8)-succinyldihydrolipoyl]-L-lysyl-[protein] + CoA [RHEA:15213]

Pathway: L-lysine degradation via saccharopine pathway (amino-acid degradation) in Vulgatibacter incomptus.
